A KEGG organism pathway
Organism: Luidia clathrata (European starfish) (Eukaryotes > Animals > other Deuterostomes > Echinoderms)
Derived from the reference map by orthology, which does not show that the pathway is active here.

## Reactions
2-Oxo-3-hydroxy-4-phosphobutanoate <=> O-Phospho-4-hydroxy-L-threonine. O-Phospho-4-hydroxy-L-threonine + 2-Oxoglutarate <=> 2-Oxo-3-hydroxy-4-phosphobutanoate + L-Glutamate (R05085, EC 2.6.1.52). Catalysed by phosphoserine aminotransferase: 117288414.
Pyridoxine phosphate => Pyridoxal phosphate. Pyridoxine phosphate + Oxygen <=> Hydrogen peroxide + Pyridoxal phosphate (R00278, EC 1.4.3.5). Catalysed by pyridoxamine 5'-phosphate oxidase: 117299867.
Pyridoxal => Pyridoxal phosphate. ATP + Pyridoxal <=> ADP + Pyridoxal phosphate (R00174, EC 2.7.1.35). Catalysed by pyridoxine kinase: 117296855.
Pyridoxal phosphate => Pyridoxal. Pyridoxal phosphate + H2O <=> Pyridoxal + Orthophosphate (R00173, EC 3.1.3.74). Catalysed by pyridoxal phosphate phosphatase PHOSPHO2: 117299959.
Pyridoxine <=> Pyridoxal. Pyridoxine + Oxygen <=> Pyridoxal + Hydrogen peroxide (R01711, EC 1.4.3.5). Catalysed by pyridoxamine 5'-phosphate oxidase: 117299867.
Pyridoxine => Pyridoxine phosphate. ATP + Pyridoxine <=> ADP + Pyridoxine phosphate (R01909, EC 2.7.1.35). Catalysed by pyridoxine kinase: 117296855.
Pyridoxine phosphate => Pyridoxine. Pyridoxine + Orthophosphate <=> Pyridoxine phosphate + H2O (R01911, EC 3.1.3.74). Catalysed by pyridoxal phosphate phosphatase PHOSPHO2: 117299959.
Pyridoxamine phosphate => Pyridoxal phosphate. Pyridoxamine phosphate + H2O + Oxygen <=> Pyridoxal phosphate + Ammonia + Hydrogen peroxide (R00277, EC 1.4.3.5). Catalysed by pyridoxamine 5'-phosphate oxidase: 117299867.
Pyridoxamine <=> Pyridoxal. Pyridoxamine + H2O + Oxygen <=> Pyridoxal + Ammonia + Hydrogen peroxide (R01710, EC 1.4.3.5). Catalysed by pyridoxamine 5'-phosphate oxidase: 117299867.
Pyridoxamine => Pyridoxamine phosphate. ATP + Pyridoxamine <=> ADP + Pyridoxamine phosphate (R02493, EC 2.7.1.35). Catalysed by pyridoxine kinase: 117296855.
Pyridoxamine phosphate => Pyridoxamine. Pyridoxamine + Orthophosphate <=> Pyridoxamine phosphate + H2O (R02494, EC 3.1.3.74). Catalysed by pyridoxal phosphate phosphatase PHOSPHO2: 117299959.

The pathway described above: Vitamin B6 metabolism - Luidia clathrata (European starfish)
KEGG pathway arun00750
Class: Metabolism > Metabolism of cofactors and vitamins
